phaeogem Pelvetia canaliculata: L-proline biosynthesis I
Organism: Pelvetia canaliculata
4 reactions and 11 genes.

reaction | equation | compartment | EC | gene rule | PMID
GLUTKIN-RXN: ATP:L-glutamate 5-phosphotransferase | L-glutamate + ATP -> γ-L-glutamyl 5-phosphate + ADP | cytosol | - | (P_canaliculata_contig6_19227_1 and P_canaliculata_contig176_8909_1 and P_canaliculata_contig10291_428_1) or (P_canaliculata_contig12960_3832_1) or (P_canaliculata_contig6_19227_1) or (P_canaliculata_contig176_8909_1) | -
GLUTSEMIALDEHYDROG-RXN: L-Glutamate-5-semialdehyde:NADP+ 5-oxidoreductase (phosphorylationg) | γ-L-glutamyl 5-phosphate + NADPH + H+ -> L-glutamate-5-semialdehyde + phosphate + NADP+ | cytosol | - | P_canaliculata_contig6_19227_1 and P_canaliculata_contig176_8909_1 and P_canaliculata_contig10291_428_1 | -
SPONTPRO-RXN: L-glutamate 5-semialdehyde dehydratase (spontaneous) | H+ + H2O + (S)-1-pyrroline-5-carboxylate <-> L-glutamate-5-semialdehyde | cytosol | - | - | -
PYRROLINECARBREDUCT-RXN: L-Proline:NAD+ 5-oxidoreductase | (S)-1-pyrroline-5-carboxylate + NAD(P)H + 2 H+ -> L-proline + NAD(P)+ | cytosol | - | (P_canaliculata_contig45357_16878_1) or (P_canaliculata_contig138224_4909_1) or (P_canaliculata_contig613_19411_1) or (P_canaliculata_contig39268_15621_1) or (P_canaliculata_contig37_15166_1) or (P_canaliculata_contig123_3029_1) or (P_canaliculata_contig108234_1096_1) | -

Genes: P_canaliculata_contig6_19227_1, P_canaliculata_contig176_8909_1, P_canaliculata_contig10291_428_1, P_canaliculata_contig12960_3832_1, P_canaliculata_contig45357_16878_1, P_canaliculata_contig138224_4909_1, P_canaliculata_contig613_19411_1, P_canaliculata_contig39268_15621_1, P_canaliculata_contig37_15166_1, P_canaliculata_contig123_3029_1, P_canaliculata_contig108234_1096_1